Organism: Pelotomaculum thermopropionicum SI. Proteins placed by automatic annotation (unreviewed entries).

Sub-pathway: L-tryptophan from chorismate
Step 1 of 5: anthranilate synthase (EC 4.1.3.27). Genes: TrpE (PTH_1628, A5D1S7)
  chorismate + L-glutamine = anthranilate + pyruvate + L-glutamate + H(+) [RHEA:21732]
Step 3 of 5: phosphoribosylanthranilate isomerase (EC 5.3.1.24). Genes: TrpF (PTH_0623, A5D4M0)
  N-(5-phospho-beta-D-ribosyl)anthranilate = 1-(2-carboxyphenylamino)-1-deoxy-D-ribulose 5-phosphate [RHEA:21540]
Step 4 of 5: indole-3-glycerol-phosphate synthase (EC 4.1.1.48). Genes: TrpC (PTH_1625, A5D1S4)
  1-(2-carboxyphenylamino)-1-deoxy-D-ribulose 5-phosphate + H(+) = (1S,2R)-1-C-(indol-3-yl)glycerol 3-phosphate + CO2 + H2O [RHEA:23476]
Step 5 of 5: tryptophan synthase (EC 4.2.1.20). Genes: TrpA (PTH_1623, A5D1S2), TrpB (PTH_1624, A5D1S3), trpB (PTH_0608, A5D4P2)
  (1S,2R)-1-C-(indol-3-yl)glycerol 3-phosphate + L-serine = D-glyceraldehyde 3-phosphate + L-tryptophan + H2O [RHEA:10532]

Pathway: L-tryptophan biosynthesis (amino-acid biosynthesis) in Pelotomaculum thermopropionicum SI.
